One subsystem of AGORA2 Selenomonas bovis DSM 23594, a genome-scale metabolic model of Selenomonas bovis DSM 23594, version 2.01: 11 reactions and 11 genes.

1. aspartate kinase, irreversible
   L-aspartate + ATP -> 4-Phospho-L-aspartate + ADP  (cytosol)
   Genes: F599_RS0106135

2. aspartate-semialdehyde dehydrogenase, EC 1.2.1.11
   L-Aspartate 4-semialdehyde + NADP+ + phosphate <-> 4-Phospho-L-aspartate + H+ + NADPH  (cytosol)
   Genes: F599_RS0100250

3. glycine-cleavage complex, EC 1.8.1.4
   Dihydrolipolprotein + NAD+ -> H+ + Lipoylprotein + NADH  (cytosol)
   Genes: F599_RS0108950

4. Glycine Hydroxymethyltransferase, Reversible, EC 2.1.2.1
   L-serine + 5,6,7,8-Tetrahydrofolate <-> Glycine + H2O + 5,10-Methylenetetrahydrofolate  (cytosol)
   Genes: F599_RS0103735

5. homoserine dehydrogenase (NADH), EC 1.1.1.3
   L-homoserine + NAD+ <-> L-Aspartate 4-semialdehyde + H+ + NADH  (cytosol)
   Genes: F599_RS0101435

6. homoserine dehydrogenase (NADPH), EC 1.1.1.3
   L-homoserine + NADP+ <-> L-Aspartate 4-semialdehyde + H+ + NADPH  (cytosol)
   Genes: F599_RS0101435

7. homoserine kinase, EC 2.7.1.39
   ATP + L-homoserine -> ADP + H+ + O-phosphonato-L-homoserine(2-)  (cytosol)
   Genes: F599_RS0101430

8. Threonine Synthase, EC 4.2.3.1
   H2O + O-phosphonato-L-homoserine(2-) -> phosphate + L-threonine  (cytosol)
   Genes: F599_RS0102920 or F599_RS0110110

9. L-Threonine Deaminase, EC 4.3.1.19
   L-threonine -> 2-Oxobutanoate + Ammonium  (cytosol)
   Genes: F599_RS0108225

10. 3-Phospho-D-glycerateNAD+ 2-oxidoreductase, EC 1.1.1.95
   3-Phospho-D-glycerate + NAD+ <-> 3-phosphonatooxypyruvate(3-) + H+ + NADH  (cytosol)
   Genes: F599_RS0105000

11. Phosphoserine Transaminase, EC 2.6.1.52
   3-phosphonatooxypyruvate(3-) + L-glutamate -> 2-Oxoglutarate + O-Phospho-L-serine  (cytosol)
   Genes: F599_RS0105005

Subsystem: Glycine, serine, alanine, and threonine metabolism